Pathway: Apoptosis - multiple species - Xenopus tropicalis (tropical clawed frog)
KEGG pathway xtr04215
Organism: Xenopus tropicalis (tropical clawed frog) (Eukaryotes > Animals > Amphibians > Anura)
Derived from the reference map by orthology, which does not show that the pathway is active here.
Class: Cellular Processes > Cell growth and death

Apoptosis is an evolutionarily conserved process used by multicellular organisms to developmentally regulate cell number or to eliminate cells that are potentially detrimental to the organism. The major players are caspases, caspase inhibitors, members of the Bcl-2 family of pro- and anti-apoptotic proteins and adaptors of the Ced-4/APAF-1 type. Mammals, by comparison with Caenorhabditis and Drosophila, exhibit highly complex extrinsic and intrinsic pathways for apoptosis induction. However, recent analyses of whole genome sequences from cnidarians (e.g. Hydra) suggest that the caspase and Bcl-2 families were already highly complex in cnidarians and that Caenorhabditis and Drosophila lost many of the genes involved in apoptosis.

[Interactions and regulation (reference wiring, genes placed by orthology)]
Key: -> activation, -| inhibition, => induced expression, =| repressed expression, --- binding, -+- dissociation, ..> indirect effect, -/- lost interaction, ... state change.
tnfrsf1a -> fadd
fadd -> casp8
casp8 -> casp7/XB5812047
bid/bcl2l11 -| bcl2/bcl2l1
bcl2/bcl2l1 -| bax; bak1
diablo -| birc2 group (birc2, xiap, birc5l, birc5)
birc2 group -| casp9; casp7/XB5812047; casp3.2/casp3
casp9 -> casp7/XB5812047; casp3.2/casp3
htra2 -| birc2 group
septin4 -| birc2 group
cycs/cyct -> apaf1
apaf1 -> casp9
mapk8/mapk10 -> apaf1 (indirect effect)
birc7 -| casp7/XB5812047
ngfr/nradd -> fadd
bcl2l1 -| bak1

[Genes]
apaf1 (100127738): apoptotic protease-activating factor 1 [K02084]
bax (394793): apoptosis regulator BAX [K02159]
bcl2 (100485267): apoptosis regulator Bcl-2 [K02161]
casp3.2 (100151728): caspase-3 [K02187; EC 3.4.22.56]
casp3 (100486222): caspase-3 isoform X2 [K02187; EC 3.4.22.56]
fadd (100379789): FAS-associated death domain protein [K02373]
bok (100491111): Bcl-2-related ovarian killer protein [K02561]
ngfr (100493992): tumor necrosis factor receptor superfamily member 16 [K02583]
nradd (493361): neurotrophin receptor associated death domain precursor [K02583]
tnfrsf1a (100144930): tumor necrosis factor receptor superfamily member 1A precursor [K03158]
casp7 (549053): caspase-7 [K04397; EC 3.4.22.60]
XB5812047 (733553): uncharacterized protein LOC733553 [K04397; EC 3.4.22.60]
casp8 (100495471): caspase-8 [K04398; EC 3.4.22.61]
casp9 (100144708): caspase-9 [K04399; EC 3.4.22.62]
mapk8 (100170194): mitogen-activated protein kinase 8 [K04440; EC 2.7.11.24]
mapk10 (779515): mitogen-activated protein kinase 10 isoform 2 [K04440; EC 2.7.11.24]
bcl2l1 (447991): BCL2 like 1 [K04570]
xiap (594971): E3 ubiquitin-protein ligase XIAP [K04725; EC 2.3.2.27]
bid (100036674): BH3 interacting domain death agonist [K04726]
becn1 (619357): beclin-1 [K08334]
htra2 (100492982): serine protease HTRA2, mitochondrial [K08669; EC 3.4.21.108]
birc5l (733532): baculoviral IAP repeat-containing protein 5.1 [K08731]
birc5 (733575): baculoviral IAP repeat-containing protein 5.2 [K08731]
cycs (394490): cytochrome c, testis-specific [K08738]
cyct (493538): cytochrome c, somatic [K08738]
diablo (549035): diablo homolog, mitochondrial precursor [K10522]
birc6 (100135722): baculoviral IAP repeat-containing protein 6 isoform X3 [K10586; EC 2.3.2.23]
bak1 (108645783): bcl-2 homologous antagonist/killer isoform X1 [K14021]
birc2 (448041): baculoviral IAP repeat-containing protein 2 [K16060]
birc7 (100127811): baculoviral IAP repeat-containing protein 7/8 [K16061]
bcl2l11 (613103): bcl-2-like protein 11 [K16341]
septin4 (100485625): septin-4 isoform X1 [K16943]
